AGORA2 Lactobacillus parabrevis ATCC 53295: Citric acid cycle
Organism: Lactobacillus parabrevis ATCC 53295
6 reactions and 3 genes.
Reactions are grouped by the subsystem they have in other AGORA2 strains.

1. fumarate reductase (FRD2), EC 1.3.99.1
   Fumarate + Menaquinol 8 → Menaquinone 8 + Succinate  (cytoplasm)

2. fumarate reductase (FRD3), EC 1.3.99.1
   2-Demethylmenaquinol 8 + Fumarate → 2-Demethylmenaquinone 8 + Succinate  (cytoplasm)

3. fumarate reductase (FRD7), EC 1.3.99.1
   Fumarate + Ubiquinol-8 → Ubiquinone-8 + Succinate  (cytoplasm)

4. Fumarase (FUM), EC 4.2.1.2
   Fumarate + H2O ⇌ L-malate  (cytoplasm)
   Genes: F810_RS0100745

5. malic enzyme (NAD) (ME1), EC 1.1.1.38
   L-malate + NAD+ → CO2 + NADH + Pyruvate  (cytoplasm)
   Genes: F810_RS0109320

6. phosphoenolpyruvate carboxykinase (PPCKr), EC 4.1.1.49
   ATP + Oxaloacetate ⇌ ADP + CO2 + Phosphoenolpyruvate  (cytoplasm)
   Genes: F810_RS0108480

Genes: F810_RS0100745, F810_RS0109320, F810_RS0108480